Ligand: K7VPF4
Organism: Zea mays

Receptors in cell-cell communication lists:
1. A0A3L6DC43: listed by PlantPhoneDB; from orthologs
2. LOC103637824: listed by PlantPhoneDB; from orthologs